Organism: Mus musculus (translated from human by orthology)
Evidence: text mining, prediction, high-throughput screens or automatic expansion of pathway diagrams; not curated as such by hand

Text-mined or predicted regulation:
- E2f4 (Transcription factor E2F4) regulates transcription of [this gene product] [HTRIdb, PAZAR, DoRothEA confidence D; PMID 17531812]
- Tal1 (T-cell acute lymphocytic leukemia protein 1 homolog) regulates transcription of [this gene product] [PAZAR, DoRothEA confidence D; PMID 21795385]
- Transcription factors without a cited paper, each regulates transcription of [this gene product]: Ar, Tcf12 [ARACNe-GTEx, ReMap, DoRothEA confidence C]; Arnt, Eomes, Foxm1, Grhl2, Gtf2b, Klf3, Mycn, Nfic, Nme2, Nr1h2, Onecut1, Otx2, Pax8, Pcgf2, Pou4f2, Prdm1, Six2, Smad3, Tp73, Twist1, Zfp217 [ReMap, DoRothEA confidence D]; Cebpa, Ctcf, Egr1, Hnf4a, Prdm14, Runx1, Stat1, Tfap2c [PAZAR, DoRothEA confidence D]; Foxa1 [HOCOMOCO, JASPAR, PAZAR, ReMap, DoRothEA confidence B]; Foxa2, Hnf1b, Mafk [HOCOMOCO, JASPAR, ReMap, DoRothEA confidence C]; Foxp1, Gata2, Gata3, Sox2 [PAZAR, ReMap, DoRothEA confidence B]; Mitf [ARACNe-GTEx, PAZAR, DoRothEA confidence D]; Nanog, Pou5f1 [HOCOMOCO, ReMap, DoRothEA confidence C]; Tead4 [JASPAR, ReMap, DoRothEA confidence C]

Target: Adgrl2
Identifier: A0A0G2JGM8